AGORA2 Plesiomonas shigelloides GN7: Starch and sucrose metabolism
Organism: Plesiomonas shigelloides GN7
8 reactions and 6 genes.
Reactions are grouped by the subsystem they have in other AGORA2 strains.

1. 1,4-beta-D-Glucan glucohydrolase, EC 3.2.1.21
   cellobiose + Water → 2 D-glucose  (cytoplasm)
   Genes: Plesiomonas_shigelloides_GN7__.RAST.CDS.1551

2. beta-glucosidase (methyl-alpha-D-glucoside), EC 3.2.1.21
   Water + alpha-Methyl-D-glucoside ⇌ D-glucose + methanol  (cytoplasm)
   Genes: Plesiomonas_shigelloides_GN7__.RAST.CDS.1551

3. beta-glucosidase, EC 3.2.1.21
   Water + beta-Methylglucoside ⇌ D-glucose + methanol  (cytoplasm)
   Genes: Plesiomonas_shigelloides_GN7__.RAST.CDS.1551

4. Alpha-Glucosidase, EC 3.2.1.20
   Water + Maltose → 2 D-glucose  (cytoplasm)
   Genes: Plesiomonas_shigelloides_GN7__.RAST.CDS.59

5. maltose-6-phosphate hydrolase, EC 3.2.1.122
   Water + Maltose 6-phosphate → D-Glucose 6-phosphate + D-glucose  (cytoplasm)

6. maltose O-acetyltransferase, EC 2.3.1.79
   Acetyl-CoA + Maltose ⇌ Acetyl-maltose + Coenzyme A  (cytoplasm)
   Genes: Plesiomonas_shigelloides_GN7__.RAST.CDS.3063 or Plesiomonas_shigelloides_GN7__.RAST.CDS.3246

7. trehalose-6-phosphate hydrolase, EC 3.2.1.93
   Water + alpha,alpha-Trehalose 6-phosphate → D-Glucose 6-phosphate + D-glucose  (cytoplasm)
   Genes: Plesiomonas_shigelloides_GN7__.RAST.CDS.2168

8. UDPglucose Pyrophosphohydrolase, EC 3.6.1.45, 3.6.1.8, 3.6.1.9
   Water + UDPglucose → D-Glucose 1-phosphate + 2 proton + UMP  (cytoplasm)
   Genes: Plesiomonas_shigelloides_GN7__.RAST.CDS.1623